# DNA damage response > base excision repair (BER) > formamidopyrimidine-DNA glycosylase (FPG1)

Organism: Micromonas commoda
Source: MapMan bin assignment (PLAZA 5.0)

Genes assigned to this bin (2):
- MCO05G016
- MCO15G481

Identifier: 14.5.1
Parent bin: DNA damage response > base excision repair (BER)
